A KEGG organism pathway
Organism: Aeromonas salmonicida subsp. salmonicida A449 (Prokaryotes > Bacteria > other Gammaproteobacteria > Aeromonas)
Genes are placed on KEGG's reference pathway by orthology. The organism may not use every step.

Reaction sequence 1:
Step 1: UDP-N-acetyl-alpha-D-glucosamine => UDP-3-O-(3-hydroxytetradecanoyl)-N-acetylglucosamine. (3R)-3-Hydroxytetradecanoyl-[acyl-carrier protein] + UDP-N-acetyl-alpha-D-glucosamine <=> Acyl-carrier protein + UDP-3-O-(3-hydroxytetradecanoyl)-N-acetylglucosamine (R04567, EC 2.3.1.129). Catalysed by UDP-N-acetylglucosamine acyltransferase: lpxA (ASA_3148).
Step 2: UDP-3-O-(3-hydroxytetradecanoyl)-N-acetylglucosamine => UDP-3-O-(3-hydroxytetradecanoyl)-D-glucosamine. UDP-3-O-(3-hydroxytetradecanoyl)-N-acetylglucosamine + H2O <=> UDP-3-O-(3-hydroxytetradecanoyl)-D-glucosamine + Acetate (R04587, EC 3.5.1.108). Catalysed by UDP-3-O-[3-hydroxymyristoyl] N-acetylglucosamine deacetylase: lpxC (ASA_0403).
Step 3: UDP-3-O-(3-hydroxytetradecanoyl)-D-glucosamine => UDP-2,3-bis(3-hydroxytetradecanoyl)glucosamine. UDP-3-O-(3-hydroxytetradecanoyl)-D-glucosamine + (3R)-3-Hydroxytetradecanoyl-[acyl-carrier protein] <=> UDP-2,3-bis(3-hydroxytetradecanoyl)glucosamine + Acyl-carrier protein (R04550, EC 2.3.1.191). Catalysed by UDP-3-O-[3-hydroxymyristoyl] glucosamine N-acyltransferase: lpxD (ASA_3150).
Step 4: UDP-2,3-bis(3-hydroxytetradecanoyl)glucosamine => Lipid X. UDP-2,3-bis(3-hydroxytetradecanoyl)glucosamine + H2O <=> UMP + Lipid X (R04549, EC 3.6.1.54). Catalysed by UDP-2,3-diacylglucosamine hydrolase: lpxH (ASA_1612).
Step 5: UDP-2,3-bis(3-hydroxytetradecanoyl)glucosamine + Lipid X => Lipid A disaccharide. UDP-2,3-bis(3-hydroxytetradecanoyl)glucosamine + Lipid X <=> UDP + Lipid A disaccharide (R04606, EC 2.4.1.182). Catalysed by lipid-A-disaccharide synthase: lpxB (ASA_3147).
Step 6: Lipid A disaccharide => 2,3,2'3'-Tetrakis(3-hydroxytetradecanoyl)-D-glucosaminyl-1,6-beta-D-glucosamine 1,4'-bisphosphate. ATP + Lipid A disaccharide <=> ADP + 2,3,2'3'-Tetrakis(3-hydroxytetradecanoyl)-D-glucosaminyl-1,6-beta-D-glucosamine 1,4'-bisphosphate (R04657, EC 2.7.1.130). Catalysed by tetraacyldisaccharide 4'-kinase: lpxK (ASA_1552).
Step 7: 2,3,2'3'-Tetrakis(3-hydroxytetradecanoyl)-D-glucosaminyl-1,6-beta-D-glucosamine 1,4'-bisphosphate => 3-Deoxy-D-manno-octulosonyl-lipid IV(A). 2,3,2'3'-Tetrakis(3-hydroxytetradecanoyl)-D-glucosaminyl-1,6-beta-D-glucosamine 1,4'-bisphosphate + CMP-3-deoxy-D-manno-octulosonate <=> 3-Deoxy-D-manno-octulosonyl-lipid IV(A) + CMP (R04658, EC 2.4.99.12). Catalysed by 3-deoxy-D-manno-octulosonic-acid transferase: kdtA (ASA_4219).
Step 8: 3-Deoxy-D-manno-octulosonyl-lipid IV(A) => KDO2-lipid IVA. 3-Deoxy-D-manno-octulosonyl-lipid IV(A) + CMP-3-deoxy-D-manno-octulosonate <=> KDO2-lipid IVA + CMP (R05074, EC 2.4.99.13). Catalysed by 3-deoxy-D-manno-octulosonic-acid transferase: kdtA.
Step 9: KDO2-lipid IVA => Lauroyl-KDO2-lipid IV(A). Dodecanoyl-[acyl-carrier protein] + KDO2-lipid IVA <=> Lauroyl-KDO2-lipid IV(A) + Acyl-carrier protein (R05146, EC 2.3.1.241). Catalysed by Kdo2-lipid IVA lauroyltransferase/acyltransferase: htrB (ASA_0521).
Step 10: Lauroyl-KDO2-lipid IV(A) => KDO2-lipid A. Tetradecanoyl-[acp] + Lauroyl-KDO2-lipid IV(A) <=> KDO2-lipid A + Acyl-carrier protein (R05075, EC 2.3.1.243). Catalysed by lauroyl-Kdo2-lipid IVA myristoyltransferase: msbB2 (ASA_2195), msbB1 (ASA_2196).

Further reactions:
- 1-Dephospho-KDO2-lipid A => 1-PEtN-KDO2-lipid A. Phosphatidylethanolamine + 1-Dephospho-KDO2-lipid A <=> Diacylglycerol + 1-PEtN-KDO2-lipid A (R12202, EC 2.7.8.43). Catalysed by lipid A ethanolaminephosphotransferase: ASA_2842, ASA_P5G157, ASA_P5G158.
- Undecaprenyl phosphate alpha-L-Ara4N + 2,3,2'3'-Tetrakis(3-hydroxytetradecanoyl)-D-glucosaminyl-1,6-beta-D-glucosamine 1,4'-bisphosphate => Lipid IIA. Undecaprenyl phosphate alpha-L-Ara4N + 2,3,2'3'-Tetrakis(3-hydroxytetradecanoyl)-D-glucosaminyl-1,6-beta-D-glucosamine 1,4'-bisphosphate <=> Lipid IIA + di-trans,poly-cis-Undecaprenyl phosphate (R09773, EC 2.4.2.43). Catalysed by 4-amino-4-deoxy-L-arabinose transferase: arnT (ASA_3311).
- Undecaprenyl phosphate alpha-L-Ara4N + Lipid IVB => Lipid IIB. Undecaprenyl phosphate alpha-L-Ara4N + Lipid IVB <=> Lipid IIB + di-trans,poly-cis-Undecaprenyl phosphate (R12207, EC 2.4.2.43). Catalysed by 4-amino-4-deoxy-L-arabinose transferase: arnT.
- 3-Deoxy-D-manno-octulosonyl-lipid IV(A) => 4-O-Phospho-alpha-Kdo-(2->6)-lipid IVA. 3-Deoxy-D-manno-octulosonyl-lipid IV(A) + ATP <=> 4-O-Phospho-alpha-Kdo-(2->6)-lipid IVA + ADP (R09767, EC 2.7.1.166). Catalysed by 3-deoxy-D-manno-octulosonic acid kinase: kdtA (ASA_0038).
- (9Z)-Hexadec-9-enoyl-KDO2-lipid IV(A) => Palmitoleoyl-myristoyl-KDO2-lipid A. Tetradecanoyl-[acp] + (9Z)-Hexadec-9-enoyl-KDO2-lipid IV(A) <=> Palmitoleoyl-myristoyl-KDO2-lipid A + Acyl-carrier protein (R12197, EC 2.3.1.243). Catalysed by lauroyl-Kdo2-lipid IVA myristoyltransferase: msbB2, msbB1.
- Undecaprenyl phosphate alpha-L-Ara4N + KDO2-lipid A => alpha-Kdo-(2->4)-alpha-Kdo-(2->6)-[4-P-L-Ara4N]-lipid A. KDO2-lipid A + Undecaprenyl phosphate alpha-L-Ara4N <=> alpha-Kdo-(2->4)-alpha-Kdo-(2->6)-[4-P-L-Ara4N]-lipid A + di-trans,poly-cis-Undecaprenyl phosphate (R09781, EC 2.4.2.43). Catalysed by 4-amino-4-deoxy-L-arabinose transferase: arnT.
- KDO2-lipid A => KDO2-lipid A 1-diphosphate. di-trans,poly-cis-Undecaprenyl diphosphate + KDO2-lipid A <=> di-trans,poly-cis-Undecaprenyl phosphate + KDO2-lipid A 1-diphosphate (R11186, EC 2.7.4.29). Catalysed by Kdo2-lipid A phosphotransferase: ASA_0794.
- KDO2-lipid A => KDO2-lipid A 1-(2-aminoethyl diphosphate). Phosphatidylethanolamine + KDO2-lipid A <=> Diacylglycerol + KDO2-lipid A 1-(2-aminoethyl diphosphate) (R11555, EC 2.7.8.43). Catalysed by lipid A ethanolaminephosphotransferase: ASA_2842, ASA_P5G157, ASA_P5G158.
- KDO2-lipid A 1-(2-aminoethyl diphosphate) => KDO2-lipid A 1,4'-bis(2-aminoethyl diphosphate). Phosphatidylethanolamine + KDO2-lipid A 1-(2-aminoethyl diphosphate) <=> Diacylglycerol + KDO2-lipid A 1,4'-bis(2-aminoethyl diphosphate) (R11557, EC 2.7.8.43). Catalysed by lipid A ethanolaminephosphotransferase: ASA_2842, ASA_P5G157, ASA_P5G158.
- Octadecanoyl-[acyl-carrier protein] + H. pylori KDO2-lipid IVA <=> Stearoyl-KDO2-lipid IVA + Acyl-carrier protein (R12193, EC 2.3.1.-). Catalysed by Kdo2-lipid IVA lauroyltransferase/acyltransferase: htrB.
- 3-Deoxy-D-manno-octulosonyl-lipid IV(A) + CMP-3-deoxy-D-manno-octulosonate <=> Di[3-deoxy-D-manno-octulosonyl]-lipid IV(A) + CMP (R06285, EC 2.4.99.13). Catalysed by 3-deoxy-D-manno-octulosonic-acid transferase: kdtA.

Other genes on the map:
- rfaF (ASA_4220): ADP-heptose-LPS heptosyltransferase II [K02843; EC 2.4.99.24]

The pathway described above: Lipopolysaccharide biosynthesis - Aeromonas salmonicida subsp. salmonicida A449
KEGG pathway asa00540
Class: Metabolism > Glycan biosynthesis and metabolism

Lipopolysaccharide (LPS) is the major component of the outer membrane of Gram-negative bacteria consisting of three domains: a hydrophobic anchor called lipid A, a non-repeating core oligosaccharide (OS) and a repetitive glycan polymer called O-antigen or O-polysaccharide (O-PS). The enzymes for the biosynthesis of lipid A are well conserved among Gram-negative bacterial species. The core OS connecting lipid A with O-antigen is divided into inner and outer parts. Five core types, K-12 and R1-R4, are identified in Escherichia coli, with the common inner part composed of Kdo (ketodeoxyoctulosonic acid) and Hep (heptose) residues and the outer part made of various sugar residues. O-antigen is the most variable part used for serotyping of pathogenic Escherichia coli, where about 170 types are known. All three domains are involved in toxicity, pathogenicity, antimicrobial resistance and other activities.

Modules complete in this genome:
- KDO2-lipid A biosynthesis, Raetz pathway, LpxL-LpxM type (M00060)
